IMP biosynthesis via de novo pathway in Litorilituus sediminis

Class: Purine metabolism. Proteins placed by automatic annotation (unreviewed entries).

Sub-pathway: IMP from 5-formamido-1-(5-phospho-D-ribosyl)imidazole-4-carboxamide
Step 1 of 1: IMP cyclohydrolase (EC 3.5.4.10); phosphoribosylaminoimidazolecarboxamide formyltransferase (EC 2.1.2.3). Genes: purH (EMK97_08920, A0A4P6P2Y6)
  IMP + H2O = 5-formamido-1-(5-phospho-D-ribosyl)imidazole-4-carboxamide [RHEA:18445]
  (6R)-10-formyltetrahydrofolate + 5-amino-1-(5-phospho-beta-D-ribosyl)imidazole-4-carboxamide = 5-formamido-1-(5-phospho-D-ribosyl)imidazole-4-carboxamide + (6S)-5,6,7,8-tetrahydrofolate [RHEA:22192]

Sub-pathway: N(1)-(5-phospho-D-ribosyl)glycinamide from 5-phospho-alpha-D-ribose 1-diphosphate
Step 1 of 2: amidophosphoribosyltransferase (EC 2.4.2.14). Genes: purF (EMK97_17575, A0A4P6P8H0)
  5-phospho-beta-D-ribosylamine + L-glutamate + diphosphate = 5-phospho-alpha-D-ribose 1-diphosphate + L-glutamine + H2O [RHEA:14905]
Step 2 of 2: phosphoribosylamine--glycine ligase (EC 6.3.4.13). Genes: purD (EMK97_08910, A0A4P6P3J3)
  5-phospho-beta-D-ribosylamine + glycine + ATP = N(1)-(5-phospho-beta-D-ribosyl)glycinamide + ADP + phosphate + H(+) [RHEA:17453]

Sub-pathway: N(2)-formyl-N(1)-(5-phospho-D-ribosyl)glycinamide from N(1)-(5-phospho-D-ribosyl)glycinamide (10-formyl THF route)
Step 1 of 1: phosphoribosylglycinamide formyltransferase 1 (EC 2.1.2.2). Genes: purN (EMK97_03190, A0A4P6P1H2)
  N(1)-(5-phospho-beta-D-ribosyl)glycinamide + (6R)-10-formyltetrahydrofolate = N(2)-formyl-N(1)-(5-phospho-beta-D-ribosyl)glycinamide + (6S)-5,6,7,8-tetrahydrofolate + H(+) [RHEA:15053]

Sub-pathway: 5-amino-1-(5-phospho-D-ribosyl)imidazole from N(2)-formyl-N(1)-(5-phospho-D-ribosyl)glycinamide
Step 1 of 2: phosphoribosylformylglycinamidine synthase (EC 6.3.5.3). Genes: purL (EMK97_17925, A0A4P6P8I5)
  N(2)-formyl-N(1)-(5-phospho-beta-D-ribosyl)glycinamide + L-glutamine + ATP + H2O = 2-formamido-N(1)-(5-O-phospho-beta-D-ribosyl)acetamidine + L-glutamate + ADP + phosphate + H(+) [RHEA:17129]
Step 2 of 2: phosphoribosylformylglycinamidine cyclo-ligase (EC 6.3.3.1). Genes: purM (EMK97_03185, A0A4P6P1C1)
  2-formamido-N(1)-(5-O-phospho-beta-D-ribosyl)acetamidine + ATP = 5-amino-1-(5-phospho-beta-D-ribosyl)imidazole + ADP + phosphate + H(+) [RHEA:23032]

Sub-pathway: 5-amino-1-(5-phospho-D-ribosyl)imidazole-4-carboxylate from 5-amino-1-(5-phospho-D-ribosyl)imidazole (N5-CAIR route)
Step 1 of 2: 5-(carboxyamino)imidazole ribonucleotide synthase (EC 6.3.4.18). Genes: purK (EMK97_11420, A0A4P6P9P6)
  5-amino-1-(5-phospho-beta-D-ribosyl)imidazole + hydrogencarbonate + ATP = 5-carboxyamino-1-(5-phospho-D-ribosyl)imidazole + ADP + phosphate + 2 H(+) [RHEA:19317]
Step 2 of 2: 5-(carboxyamino)imidazole ribonucleotide mutase (EC 5.4.99.18). Genes: purE (EMK97_11415, A0A4P6P4H4)
  5-carboxyamino-1-(5-phospho-D-ribosyl)imidazole + H(+) = 5-amino-1-(5-phospho-D-ribosyl)imidazole-4-carboxylate [RHEA:13193]

Sub-pathway: 5-amino-1-(5-phospho-D-ribosyl)imidazole-4-carboxamide from 5-amino-1-(5-phospho-D-ribosyl)imidazole-4-carboxylate
Step 1 of 2: phosphoribosylaminoimidazolesuccinocarboxamide synthase (EC 6.3.2.6). Genes: purC (EMK97_00895, A0A4P6P4Z9)
  5-amino-1-(5-phospho-D-ribosyl)imidazole-4-carboxylate + L-aspartate + ATP = (2S)-2-[5-amino-1-(5-phospho-beta-D-ribosyl)imidazole-4-carboxamido]succinate + ADP + phosphate + 2 H(+) [RHEA:22628]
Step 2 of 2: adenylosuccinate lyase (EC 4.3.2.2). Genes: EMK97_00930 (A0A4P6P0H9)
  N(6)-(1,2-dicarboxyethyl)-AMP = fumarate + AMP [RHEA:16853]
  (2S)-2-[5-amino-1-(5-phospho-beta-D-ribosyl)imidazole-4-carboxamido]succinate = 5-amino-1-(5-phospho-beta-D-ribosyl)imidazole-4-carboxamide + fumarate [RHEA:23920]

Sub-pathway: formate from 10-formyl-5,6,7,8-tetrahydrofolate
Step 1 of 1: formyltetrahydrofolate deformylase (EC 3.5.1.10). Genes: purU (EMK97_13615, A0A4P6PAK5)
  (6R)-10-formyltetrahydrofolate + H2O = (6S)-5,6,7,8-tetrahydrofolate + formate + H(+) [RHEA:19833]
